EMBL GEMs Bacillus gottheilii FJAT 2394: Methylglyoxal Metabolism
Organism: Bacillus gottheilii FJAT 2394
5 reactions and 7 genes.
The model file names no subsystems; reactions are grouped by the subsystem or pathway that their identifiers have in BiGG, VMH, KEGG or MetaCyc, so a group may be only a fragment of its pathway.

- H2O + (R)-S-Lactoylglutathione -> Reduced glutathione + H+ + D-Lactate in the cytosol. Hydroxyacylglutathione hydrolase (EC 3.1.2.6), encoded by WP_066443660.1 or WP_066448949.1 or WP_066450018.1.
- Dihydroxyacetone phosphate -> Methylglyoxal + Phosphate in the cytosol. Methylglyoxal synthase (EC 4.2.3.3), encoded by WP_066444231.1 or WP_066450258.1 (can also be spontaneous).
- H+ + Methylglyoxal + NADPH -> Acetol + NADP+ in the cytosol. Aldose reductase (methylglyoxal) (EC 1.1.1.-), encoded by WP_066448458.1.
- H+ + Methylglyoxal + NADH -> D-Lactaldehyde + NAD+ in the cytosol. D-Lactaldehyde:NAD+ 1-oxidoreductase (EC 1.1.1.79), encoded by WP_066450135.1.
- H+ + Methylglyoxal + NADPH -> L-Lactaldehyde + NADP+ in the cytosol. L-Lactaldehyde:NADP+ 1-oxidoreductase (EC 1.2.1.49), no gene assigned.